Organism: Halomonas korlensis. Proteins placed by automatic annotation (unreviewed entries).

Member: apolipoprotein N-acyltransferase (EC 2.3.1.269). Genes: lnt (SAMN04487955_10537, A0A1I7HRC8)
  N-terminal S-1,2-diacyl-sn-glyceryl-L-cysteinyl-[lipoprotein] + a glycerophospholipid = N-acyl-S-1,2-diacyl-sn-glyceryl-L-cysteinyl-[lipoprotein] + a 2-acyl-sn-glycero-3-phospholipid + H(+) [RHEA:48228]

Pathway: lipoprotein biosynthesis (N-acyl transfer) (protein modification) in Halomonas korlensis.
